Photosynthesis > photorespiration > hydroxypyruvate reductase activities > peroxisomal hydroxypyruvate reductase (HPR1)
Brachypodium distachyon, MapMan bin assignment (PLAZA 5.0)

Identifier: 1.3.6.1
Parent bin: Photosynthesis > photorespiration > hydroxypyruvate reductase activities

Genes assigned to this bin (1):
- LOC100838606 (glycerate dehydrogenase)
